Organism: Musicola paradisiaca Ech703. Proteins placed by automatic annotation (unreviewed entries).

Sub-pathway: D-glycerate from galactarate
Step 1 of 3: galactarate dehydratase (EC 4.2.1.42). Genes: garD (Dd703_0840, C6CAV0)
  galactarate = 5-dehydro-4-deoxy-D-glucarate + H2O [RHEA:16005]
Step 2 of 3: 2-dehydro-3-deoxyglucarate aldolase (EC 4.1.2.20). Genes: garL (Dd703_0844, C6CAV4)
  5-dehydro-4-deoxy-D-glucarate = 2-hydroxy-3-oxopropanoate + pyruvate [RHEA:27726]
  2-dehydro-3-deoxy-D-glucarate = 2-hydroxy-3-oxopropanoate + pyruvate [RHEA:10268]
  D-glyceraldehyde + pyruvate = 2-dehydro-3-deoxy-L-galactonate [RHEA:80055]
Step 3 of 3: 2-hydroxy-3-oxopropionate reductase (EC 1.1.1.60). Genes: garR (Dd703_0845, C6CAV5)
  (R)-glycerate + NAD(+) = 2-hydroxy-3-oxopropanoate + NADH + H(+) [RHEA:18845]
  (R)-glycerate + NADP(+) = 2-hydroxy-3-oxopropanoate + NADPH + H(+) [RHEA:18841]

Pathway: galactarate degradation (carbohydrate acid metabolism) in Musicola paradisiaca Ech703.
